A KEGG organism pathway
Organism: Lentilactobacillus hilgardii (Prokaryotes > Bacteria > Bacilli > Lentilactobacillus)
Derived from the reference map by orthology, which does not show that the pathway is active here.

## Genes
* eno2 (G8J22_01722): Enolase 2 [K01689; EC 4.2.1.11]
* rnr (G8J22_01716): Ribonuclease R [K12573; EC 3.1.13.1]
* cshA (G8J22_01868): ATP-dependent RNA helicase CshA [K05592; EC 5.6.2.7]
* srmB (G8J22_01403): ATP-dependent RNA helicase SrmB [K03654; EC 5.6.2.4]
* dbpA (G8J22_00663): ATP-dependent RNA helicase DbpA [K03654; EC 5.6.2.4]
* recQ (G8J22_02236): ATP-dependent DNA helicase RecQ [K03654; EC 5.6.2.4]
* rny_2 (G8J22_01199): Ribonuclease Y [K18682; EC 3.1.-.-]
* rny_1 (G8J22_00470): Ribonuclease Y [K18682; EC 3.1.-.-]
* rnj1 (G8J22_00993): Ribonuclease J 1 [K12574; EC 3.1.-.-]
* rnj2 (G8J22_01015): Ribonuclease J 2 [K12574; EC 3.1.-.-]
* dnaK (G8J22_01275): Chaperone protein DnaK [K04043]
* groL (G8J22_01762): 60 kDa chaperonin [K04077; EC 5.6.1.7]
* ppk (G8J22_00275): Polyphosphate kinase [K00937; EC 2.7.4.1]

Name of this pathway: RNA degradation - Lentilactobacillus hilgardii
KEGG pathway lhil03018
Class: Genetic Information Processing > Folding, sorting and degradation
